Pentose phosphate pathway - Alnus glutinosa (common alder)
KEGG pathway aglu00030
Organism: Alnus glutinosa (common alder) (Eukaryotes > Plants > Eudicots > Birch family)
The steps and any description are KEGG's general ones. This genome's genes are matched to them by orthology.
Class: Metabolism > Carbohydrate metabolism

[Pentose phosphate pathway (Pentose phosphate cycle) (module M00004, complete in this genome)]
1) beta-D-Glucose 6-phosphate => D-Glucono-1,5-lactone 6-phosphate. beta-D-Glucose 6-phosphate + NADP+ <=> D-Glucono-1,5-lactone 6-phosphate + NADPH + H+ (R02736, EC 1.1.1.363, 1.1.1.49). Catalysed by glucose-6-phosphate 1-dehydrogenase: 133852190, 133859972, 133860641, 133861413, 133864278. Alternatively: beta-D-Glucose 6-phosphate + NAD+ <=> D-Glucono-1,5-lactone 6-phosphate + NADH + H+ (R10907, EC 1.1.1.363). Catalysed by glucose-6-phosphate 1-dehydrogenase: 133852190, 133859972, 133860641, 133861413, 133864278.
2) D-Glucono-1,5-lactone 6-phosphate => 6-Phospho-D-gluconate. D-Glucono-1,5-lactone 6-phosphate + H2O <=> 6-Phospho-D-gluconate (R02035, EC 3.1.1.31). Catalysed by 6-phosphogluconolactonase: 133856809, 133856826, 133856837, 133869719.
3) 6-Phospho-D-gluconate => D-Ribulose 5-phosphate. 6-Phospho-D-gluconate + NADP+ <=> D-Ribulose 5-phosphate + CO2 + NADPH + H+ (R01528, EC 1.1.1.44). Catalysed by 6-phosphogluconate dehydrogenase: 133854164, 133859505. Alternatively: 6-Phospho-D-gluconate + NAD+ <=> D-Ribulose 5-phosphate + CO2 + NADH + H+ (R10221, EC 1.1.1.343). Catalysed by 6-phosphogluconate dehydrogenase: 133854164, 133859505.
4) D-Ribulose 5-phosphate <=> D-Xylulose 5-phosphate (R01529, EC 5.1.3.1). Catalysed by ribulose-phosphate 3-epimerase: 133875535.
5) From the product of step 3: D-Ribulose 5-phosphate <=> D-Ribose 5-phosphate. D-Ribose 5-phosphate <=> D-Ribulose 5-phosphate (R01056, EC 5.3.1.6). Catalysed by ribose 5-phosphate isomerase A: 133860324, 133864048, 133876466.
6) D-Ribose 5-phosphate + D-Xylulose 5-phosphate <=> Sedoheptulose 7-phosphate + D-Glyceraldehyde 3-phosphate. Sedoheptulose 7-phosphate + D-Glyceraldehyde 3-phosphate <=> D-Ribose 5-phosphate + D-Xylulose 5-phosphate (R01641, EC 2.2.1.1). Catalysed by transketolase: 133862336.
7) Sedoheptulose 7-phosphate + D-Glyceraldehyde 3-phosphate <=> D-Erythrose 4-phosphate + D-Fructose 6-phosphate (R08575, EC 2.2.1.2). Catalysed by transaldolase: 133854951, 133863684.
8) D-Erythrose 4-phosphate + D-Xylulose 5-phosphate <=> D-Fructose 6-phosphate + D-Glyceraldehyde 3-phosphate. D-Fructose 6-phosphate + D-Glyceraldehyde 3-phosphate <=> D-Erythrose 4-phosphate + D-Xylulose 5-phosphate (R01067, EC 2.2.1.1). Catalysed by transketolase: 133862336.
9) D-Fructose 6-phosphate <=> alpha-D-Glucose 6-phosphate. alpha-D-Glucose 6-phosphate <=> D-Fructose 6-phosphate (R13199, EC 5.3.1.9). Catalysed by glucose-6-phosphate isomerase: 133865833, 133870788.
10) alpha-D-Glucose 6-phosphate <=> beta-D-Glucose 6-phosphate (R02739, EC 5.3.1.9). Catalysed by glucose-6-phosphate isomerase: 133865833, 133870788.

[Further reactions]
- D-Fructose 6-phosphate => D-Fructose 1,6-bisphosphate. ATP + D-Fructose 6-phosphate <=> ADP + D-Fructose 1,6-bisphosphate (R00756, EC 2.7.1.11). Catalysed by 6-phosphofructokinase 1: 133857638, 133857639, 133863640, 133863658, 133868440, 133868617, 133870682, 133870787.
- D-Fructose 1,6-bisphosphate <=> D-Glyceraldehyde 3-phosphate. D-Fructose 1,6-bisphosphate <=> Glycerone phosphate + D-Glyceraldehyde 3-phosphate (R01068, EC 4.1.2.13). Catalysed by fructose-bisphosphate aldolase, class I: 133852479, 133872467, 133874849, 133882868.
- D-Ribose 5-phosphate <=> 5-Phospho-alpha-D-ribose 1-diphosphate. ATP + D-Ribose 5-phosphate <=> AMP + 5-Phospho-alpha-D-ribose 1-diphosphate (R01049, EC 2.7.6.1). Catalysed by ribose-phosphate pyrophosphokinase: 133854982, 133880442.
- D-Glyceraldehyde 3-phosphate => 3-Phospho-D-glycerate. D-Glyceraldehyde 3-phosphate + NADP+ + H2O <=> 3-Phospho-D-glycerate + NADPH + H+ (R01058, EC 1.2.1.9). Catalysed by glyceraldehyde-3-phosphate dehydrogenase (NADP+): 133867155, 133871238.
- D-Fructose 6-phosphate <=> D-Fructose 1,6-bisphosphate. Diphosphate + D-Fructose 6-phosphate <=> Orthophosphate + D-Fructose 1,6-bisphosphate (R00764, EC 2.7.1.90). Catalysed by diphosphate-dependent phosphofructokinase: 133861380, 133868471, 133870784.
- D-Fructose 1,6-bisphosphate => D-Fructose 6-phosphate. D-Fructose 1,6-bisphosphate + H2O <=> D-Fructose 6-phosphate + Orthophosphate (R00762, EC 3.1.3.11). Catalysed by fructose-1,6-bisphosphatase I: 133866851, 133871321, 133872321, 133873390, 133874067, 133881973.
- alpha-D-Glucose 6-phosphate <=> beta-D-Fructose 6-phosphate (R02740, EC 5.3.1.9). Catalysed by glucose-6-phosphate isomerase: 133865833, 133870788.
- D-Gluconic acid => 6-Phospho-D-gluconate. ATP + D-Gluconic acid <=> ADP + 6-Phospho-D-gluconate (R01737, EC 2.7.1.12). Catalysed by gluconokinase: 133853418.
- D-Ribose <=> D-Ribose 5-phosphate. ATP + D-Ribose <=> ADP + D-Ribose 5-phosphate (R01051, EC 2.7.1.15). Catalysed by ribokinase: 133875167.
- alpha-D-Ribose 1-phosphate <=> D-Ribose 5-phosphate (R01057, EC 5.4.2.2). Catalysed by phosphoglucomutase: 133861824, 133877052.
- Deoxyribose <=> 2-Deoxy-D-ribose 5-phosphate. 2-Deoxy-D-ribose 5-phosphate + ADP <=> Deoxyribose + ATP (R02750, EC 2.7.1.15). Catalysed by ribokinase: 133875167.

[Modules complete in this genome]
- Pentose phosphate pathway (Pentose phosphate cycle) (M00004)
- PRPP biosynthesis, ribose-5P => PRPP (M00005)
- Pentose phosphate pathway, oxidative phase, glucose-6P => ribulose-5P (M00006)
- Pentose phosphate pathway, non-oxidative phase, fructose-6P => ribose-5P (M00007)
